EMBL GEMs Acetobacterium dehalogenans DSM 11527: Glycine and Serine Metabolism
Organism: Acetobacterium dehalogenans DSM 11527
7 reactions and 10 genes.
The model file names no subsystems; reactions are grouped by the subsystem or pathway that their identifiers have in BiGG, VMH, KEGG or MetaCyc, so a group may be only a fragment of its pathway.

- ATP + (R)-Glycerate → D-Glycerate 2-phosphate + ADP + H+ in the cytosol. Glycerate kinase (EC 2.7.1.31), encoded by WP_026394007.1.
- 3-Phospho-D-glycerate + NAD+ → 3-Phosphohydroxypyruvate + H+ + NADH in the cytosol. Phosphoglycerate dehydrogenase (EC 1.1.1.95), encoded by WP_026393591.1 or WP_026395267.1.
- 3-Phosphohydroxypyruvate + L-Glutamate → 2-Oxoglutarate + O-Phospho-L-serine in the cytosol. Phosphoserine transaminase (EC 2.6.1.52), encoded by WP_026393592.1.
- H2O + O-Phospho-L-serine → Phosphate + L-Serine in the cytosol. Phosphoserine phosphatase (L-serine) (EC 3.1.3.3), encoded by WP_026396139.1.
- L-Serine + 5,6,7,8-Tetrahydrofolate ⇌ Glycine + H2O + 5,10-Methylenetetrahydrofolate in the cytosol. Glycine hydroxymethyltransferase, reversible (EC 2.1.2.1), encoded by WP_026394450.1.
- L-Serine → Ammonium + Pyruvate in the cytosol. L-serine deaminase (EC 4.3.1.19), encoded by WP_026393809.1 or WP_026395387.1 or (WP_026394080.1 and WP_026394081.1).
- NAD+ + L-Threonine → L-2-Amino-3-oxobutanoate + H+ + NADH in the cytosol. L-threonine dehydrogenase (EC 1.1.1.103), no gene assigned.